# Carotenoid biosynthesis - Marinovum algicola
KEGG pathway malg00906
Organism: Marinovum algicola (Prokaryotes > Bacteria > Alphaproteobacteria > Marinovum)
Genes are placed on KEGG's reference pathway by orthology. The organism may not use every step.
Class: Metabolism > Metabolism of terpenoids and polyketides

[Reactions]
- Geranylgeranyl diphosphate => Prephytoene diphosphate. 2 Geranylgeranyl diphosphate <=> Diphosphate + Prephytoene diphosphate (R02065, EC 2.5.1.32). Catalysed by 15-cis-phytoene synthase: MALG_01404.
- Prephytoene diphosphate => 15-cis-Phytoene. Prephytoene diphosphate <=> Diphosphate + 15-cis-Phytoene (R04218, EC 2.5.1.32). Catalysed by 15-cis-phytoene synthase: MALG_01404.
- Prephytoene diphosphate => 15-cis-Phytoene. Prephytoene diphosphate <=> all-trans-Phytoene + Diphosphate (R07270, EC 2.5.1.32). Catalysed by 15-cis-phytoene synthase: MALG_01404.
